# Arginine biosynthesis - Stenotrophomonas acidaminiphila
KEGG pathway sacz00220
Organism: Stenotrophomonas acidaminiphila (Prokaryotes > Bacteria > other Gammaproteobacteria > Stenotrophomonas)
Projected from a reference pathway through KEGG orthologs, so not all of it need apply to this organism.
Class: Metabolism > Amino acid metabolism

## Arginine biosynthesis, glutamate => acetylcitrulline => arginine (module M00845, complete in this genome)
Step 1: L-Glutamate => N-Acetyl-L-glutamate. Acetyl-CoA + L-Glutamate <=> CoA + N-Acetyl-L-glutamate (R00259, EC 2.3.1.1). Catalysed by bifunctional N-acetylglutamate synthase/kinase: AOT14_16010.
Step 2: N-Acetyl-L-glutamate => N-Acetyl-L-glutamate 5-phosphate. ATP + N-Acetyl-L-glutamate <=> ADP + N-Acetyl-L-glutamate 5-phosphate (R02649, EC 2.7.2.8). Catalysed by bifunctional N-acetylglutamate synthase/kinase: AOT14_16010.
Step 3: N-Acetyl-L-glutamate 5-phosphate => N-Acetyl-L-glutamate 5-semialdehyde. N-Acetyl-L-glutamate 5-semialdehyde + Orthophosphate + NADP+ <=> N-Acetyl-L-glutamate 5-phosphate + NADPH + H+ (R03443, EC 1.2.1.38). Catalysed by N-acetyl-gamma-glutamyl-phosphate reductase: argC (AOT14_16030).
Step 4: N-Acetyl-L-glutamate 5-semialdehyde => N-Acetylornithine. N-Acetylornithine + 2-Oxoglutarate <=> N-Acetyl-L-glutamate 5-semialdehyde + L-Glutamate (R02283, EC 2.6.1.11). Catalysed by acetylornithine/N-succinyldiaminopimelate aminotransferase: argD (AOT14_28650).
Step 5: N-Acetylornithine + Carbamoyl phosphate => N-Acetyl-L-citrulline. Carbamoyl phosphate + N-Acetylornithine <=> Orthophosphate + N-Acetyl-L-citrulline (R07245, EC 2.1.3.9). Catalysed by N-acetylornithine carbamoyltransferase: pyrB_2 (AOT14_15980).
Step 6: N-Acetyl-L-citrulline => L-Citrulline. N-Acetyl-L-citrulline + H2O <=> Acetate + L-Citrulline (R09107, EC 3.5.1.16). Catalysed by acetylornithine deacetylase: AOT14_16000.
Step 7: L-Citrulline + L-Aspartate => N-(L-Arginino)succinate. ATP + L-Citrulline + L-Aspartate <=> AMP + Diphosphate + N-(L-Arginino)succinate (R01954, EC 6.3.4.5). Catalysed by argininosuccinate synthase: argG (AOT14_15990).
Step 8: N-(L-Arginino)succinate => L-Arginine + Fumarate. N-(L-Arginino)succinate <=> Fumarate + L-Arginine (R01086, EC 4.3.2.1). Catalysed by argininosuccinate lyase: argH (AOT14_16040).

## Ornithine-ammonia cycle (module M00978, partly present)
Step 1: Ammonia => L-Glutamine. ATP + L-Glutamate + Ammonia <=> ADP + Orthophosphate + L-Glutamine (R00253, EC 6.3.1.2). Catalysed by glutamine synthetase: glnA (AOT14_04020), AOT14_13770.
Step 2: L-Glutamine => Carbamoyl phosphate. 2 ATP + L-Glutamine + HCO3- + H2O <=> 2 ADP + Orthophosphate + L-Glutamate + Carbamoyl phosphate (R00575, EC 6.3.5.5). Catalysed by carbamoyl-phosphate synthase large subunit: carB (AOT14_20420); carbamoyl-phosphate synthase small subunit: carA (AOT14_20440).
Step 3: Carbamoyl phosphate => L-Citrulline. Reaction R01398. No gene is listed for this step.
Step 4: L-Citrulline => N-(L-Arginino)succinate. Reaction R01954 (argG), as in step 7 of module M00845.
Step 5: N-(L-Arginino)succinate => L-Arginine. Reaction R01086 (argH), as in step 8 of module M00845.
Step 6: L-Arginine => CO2 + Ammonia. Reaction R13308. No gene is listed for this step.

## Further reactions
* N-Acetylornithine => L-Ornithine. N-Acetylornithine + H2O <=> Acetate + L-Ornithine (R00669, EC 3.5.1.16). Catalysed by acetylornithine deacetylase: AOT14_16000.
* L-Arginine => L-Ornithine + Urea. L-Arginine + H2O <=> L-Ornithine + Urea (R00551, EC 3.5.3.1). Catalysed by arginase: arcA_2 (AOT14_33520).
* L-Glutamate <=> Ammonia. L-Glutamate + NAD+ + H2O <=> 2-Oxoglutarate + Ammonia + NADH + H+ (R00243, EC 1.4.1.2). Catalysed by glutamate dehydrogenase: AOT14_22910.
* L-Glutamate <=> Ammonia. L-Glutamate + NADP+ + H2O <=> 2-Oxoglutarate + Ammonia + NADPH + H+ (R00248, EC 1.4.1.4). Catalysed by glutamate dehydrogenase (NADP+): gdhA_1 (AOT14_29130), AOT14_29160.
* L-Glutamine => Ammonia. L-Glutamine + H2O <=> L-Glutamate + Ammonia (R00256, EC 6.3.5.5). Catalysed by carbamoyl-phosphate synthase large subunit: carB; carbamoyl-phosphate synthase small subunit: carA.
* 2-Oxoglutarate => L-Glutamate. L-Alanine + 2-Oxoglutarate <=> Pyruvate + L-Glutamate (R00258, EC 2.6.1.2). Catalysed by alanine-synthesizing transaminase: AOT14_07600.

## Modules complete in this genome
* Ornithine biosynthesis, glutamate => ornithine (M00028)
* Arginine biosynthesis, glutamate => acetylcitrulline => arginine (M00845)
